Organism: Arabidopsis halleri
Source: AhalleriCyc enzyme list, placed on PMN pathways by enzyme name (computationally predicted pathway/genome database)

Reaction steps:
1. glycerone phosphate + NAD(P)H + H+ => sn-glycerol 3-phosphate + NAD(P)+ (EC 1.1.1.94)
   no enzyme is linked to this step in the database
2. an acyl-[acyl-carrier protein] + sn-glycerol 3-phosphate => a 2-lysophosphatidate + a soluble [acyl-carrier protein] (EC 2.3.1.15)
   enzyme: acyl-acp:sn-glycerol-3-phosphate 1-O-acyltransferase, encoded by Ah6G42350, Ah133U00050, Ah1G00460, Ah1G01550, Ah8G27380, Ah1G06610, Ah4G25380, Ah1G37400, Ah3G12650, Ah1G48570, Ah6G44250, Ah6G06200
3. a 2-lysophosphatidate + an acyl-[acyl-carrier protein] => a phosphatidate + a soluble [acyl-carrier protein] (EC 2.3.1.51)
   no enzyme is linked to this step in the database
4. CTP + a phosphatidate + H+ => a CDP-diacylglycerol + diphosphate (EC 2.7.7.41)
   enzyme: CTP:phosphatidate cytidyltransferase, encoded by Ah7G14110, Ah7G19320, Ah4G34540, Ah5G16260, Ah5G32060, Ah2G03520
5. a CDP-diacylglycerol + sn-glycerol 3-phosphate => CMP + a phosphatidylglycerophosphate + H+ (EC 2.7.8.5)
   enzyme: phosphatidylglycerophosphate synthase, encoded by Ah4G26830, Ah5G25350
6. a phosphatidylglycerophosphate + H2O => a phosphatidylglycerol + phosphate (EC 3.1.3.27)
   enzyme: phosphatidylglycerophosphatase, encoded by Ah70U00070, Ah5G29810

Genes (22): Ah6G42350, Ah133U00050, Ah1G00460, Ah1G01550, Ah8G27380, Ah1G06610, Ah4G25380, Ah1G37400, Ah3G12650, Ah1G48570, Ah6G44250, Ah6G06200, Ah7G14110, Ah7G19320, Ah4G34540, Ah5G16260, Ah5G32060, Ah2G03520, Ah4G26830, Ah5G25350, Ah70U00070, Ah5G29810

Pathway name: phosphatidylglycerol biosynthesis I (plastidic)

Identifier: PWY4FS-7
Pathway class: Phosphatidylglycerol Biosynthesis
Sub-pathways: CDP-diacylglycerol biosynthesis II
Evidence in the reference record: computational

Summary (from the reference record of this pathway):
This pathway occurs in the plastid. Plastid envelop and thylakoid membranes are predominated by glycolipids. Phosphatidylglycerol is the the only phospholipid found in chloroplast thylakoids, and is critical for the structural and functional integrity of the thylakoid membranes. In this pathway, phosphatidylglycerol is assembled de novo from the newly synthesized fatty acids (acyl-ACPs) within the plastid. It is also referred as the prokaryotic pathway. In Arabidopsis, this pathway accounts for about 85% of phosphatidylglycerol in the plastid.
